L-tryptophan biosynthesis in Ascophyllum nodosum
Subsystem of 16bestgem Ascophyllum nodosum MALE, a genome-scale metabolic model of Ascophyllum nodosum. It holds 5 reactions and 11 genes.

1. Chorismate pyruvate-lyase (amino-accepting)
   chorismate + L-glutamine -> H+ + anthranilate + L-glutamate + pyruvate  (cytosol)
   Genes: (A_nodosum_M_contig2745_8_1 and A_nodosum_M_contig2745_11_1 and A_nodosum_M_contig5924_5_1 and A_nodosum_M_contig5924_6_1) or (A_nodosum_M_contig1005_1_1) or (A_nodosum_M_contig2745_8_1 and A_nodosum_M_contig2745_11_1 and A_nodosum_M_contig5924_6_1) or (A_nodosum_M_contig69_55_8) or (A_nodosum_M_contig2745_8_1)

2. N-(5-Phospho-D-ribosyl)anthranilate:pyrophosphate
   diphosphate + N-(5-phosphoribosyl)-anthranilate <-> anthranilate + 5-phospho-α-D-ribose 1-diphosphate  (cytosol)
   Genes: A_nodosum_M_contig478_50_1

3. N-(5-Phospho-beta-D-ribosyl)anthranilate ketol-isomerase
   N-(5-phosphoribosyl)-anthranilate -> 1-(2-carboxyphenylamino)-1-deoxy-D-ribulose 5-phosphate  (cytosol)
   Genes: (A_nodosum_M_contig2745_8_1 and A_nodosum_M_contig2745_11_1 and A_nodosum_M_contig5924_6_1) or (A_nodosum_M_contig2745_8_1 and A_nodosum_M_contig2745_11_1 and A_nodosum_M_contig5924_5_1 and A_nodosum_M_contig5924_6_1) or (A_nodosum_M_contig2745_8_1) or (A_nodosum_M_contig832_1_2)

4. 1-(2-Carboxyphenylamino)-1-deoxy-D-ribulose-5-phosphate
   H+ + 1-(2-carboxyphenylamino)-1-deoxy-D-ribulose 5-phosphate -> (1S,2R)-1-C-(indol-3-yl)glycerol 3-phosphate + CO2 + H2O  (cytosol)
   Genes: (A_nodosum_M_contig89_18_1) or (A_nodosum_M_contig832_1_2) or (A_nodosum_M_contig2745_8_1) or (A_nodosum_M_contig2745_8_1 and A_nodosum_M_contig2745_11_1 and A_nodosum_M_contig5924_5_1 and A_nodosum_M_contig5924_6_1) or (A_nodosum_M_contig2745_8_1 and A_nodosum_M_contig2745_11_1 and A_nodosum_M_contig5924_6_1) or (A_nodosum_M_contig408_18_3)

5. (1S,2R)-1-C-(indol-3-yl)glycerol 3-phosphate
   (1S,2R)-1-C-(indol-3-yl)glycerol 3-phosphate <-> indole + D-glyceraldehyde 3-phosphate  (cytosol)
   Genes: (A_nodosum_M_contig28_2_2) or (A_nodosum_M_contig2745_8_1 and A_nodosum_M_contig2745_11_1 and A_nodosum_M_contig5924_5_1 and A_nodosum_M_contig5924_6_1) or (A_nodosum_M_contig2745_8_1) or (A_nodosum_M_contig2745_8_1 and A_nodosum_M_contig2745_11_1 and A_nodosum_M_contig5924_6_1)